A KEGG organism pathway
Organism: Paraburkholderia caribensis (Prokaryotes > Bacteria > Betaproteobacteria > Paraburkholderia)
The steps and any description are KEGG's general ones. This genome's genes are matched to them by orthology.

Reaction sequence 1 (genes listed for only part of it)
1) D-Erythrose 4-phosphate <=> 4-Phospho-D-erythronate. Reaction R01825. No gene is listed for this step.
2) 4-Phospho-D-erythronate <=> 2-Oxo-3-hydroxy-4-phosphobutanoate. Reaction R04210. No gene is listed for this step.
3) 2-Oxo-3-hydroxy-4-phosphobutanoate <=> O-Phospho-4-hydroxy-L-threonine. O-Phospho-4-hydroxy-L-threonine + 2-Oxoglutarate <=> 2-Oxo-3-hydroxy-4-phosphobutanoate + L-Glutamate (R05085, EC 2.6.1.52). Catalysed by phosphoserine aminotransferase: K788_0003377.
4) O-Phospho-4-hydroxy-L-threonine => 2-Amino-3-oxo-4-phosphonooxybutyrate. O-Phospho-4-hydroxy-L-threonine + NAD+ <=> 2-Amino-3-oxo-4-phosphonooxybutyrate + NADH + H+ (R05681, EC 1.1.1.262). Catalysed by 4-hydroxythreonine-4-phosphate dehydrogenase: K788_0006796.
5) 2-Amino-3-oxo-4-phosphonooxybutyrate => 3-Amino-2-oxopropyl phosphate. 2-Amino-3-oxo-4-phosphonooxybutyrate <=> 3-Amino-2-oxopropyl phosphate + CO2 (R07406, EC 1.1.1.262). Catalysed by 4-hydroxythreonine-4-phosphate dehydrogenase: K788_0006796.
6) 3-Amino-2-oxopropyl phosphate => Pyridoxine phosphate. 3-Amino-2-oxopropyl phosphate + 1-Deoxy-D-xylulose 5-phosphate <=> Pyridoxine phosphate + Orthophosphate + 2 H2O (R05838, EC 2.6.99.2). Catalysed by pyridoxine 5-phosphate synthase: K788_0005559.
7) Pyridoxine phosphate => Pyridoxal phosphate. Pyridoxine phosphate + Oxygen <=> Hydrogen peroxide + Pyridoxal phosphate (R00278, EC 1.4.3.5). Catalysed by pyridoxamine 5'-phosphate oxidase: K788_0005974.

Further reactions
- O-Phospho-4-hydroxy-L-threonine => 4-Hydroxy-L-threonine. O-Phospho-4-hydroxy-L-threonine + H2O <=> 4-Hydroxy-L-threonine + Orthophosphate (R05086, EC 4.2.3.1). Catalysed by threonine synthase: K788_0002582.
- Pyridoxine <=> Pyridoxal. Pyridoxine + NADP+ <=> Pyridoxal + NADPH + H+ (R01708, EC 1.1.1.65). Catalysed by pyridoxine 4-dehydrogenase: K788_0006168.
- Pyridoxal => Pyridoxal phosphate. ATP + Pyridoxal <=> ADP + Pyridoxal phosphate (R00174, EC 2.7.1.35). Catalysed by pyridoxine kinase: K788_0002323.
- Pyridoxine <=> Pyridoxal. Pyridoxine + Oxygen <=> Pyridoxal + Hydrogen peroxide (R01711, EC 1.4.3.5). Catalysed by pyridoxamine 5'-phosphate oxidase: K788_0005974.
- Pyridoxine => Pyridoxine phosphate. ATP + Pyridoxine <=> ADP + Pyridoxine phosphate (R01909, EC 2.7.1.35). Catalysed by pyridoxine kinase: K788_0002323.
- Pyridoxamine phosphate => Pyridoxal phosphate. Pyridoxamine phosphate + H2O + Oxygen <=> Pyridoxal phosphate + Ammonia + Hydrogen peroxide (R00277, EC 1.4.3.5). Catalysed by pyridoxamine 5'-phosphate oxidase: K788_0005974.
- Pyridoxamine <=> Pyridoxal. Pyridoxamine + H2O + Oxygen <=> Pyridoxal + Ammonia + Hydrogen peroxide (R01710, EC 1.4.3.5). Catalysed by pyridoxamine 5'-phosphate oxidase: K788_0005974.
- Pyridoxamine => Pyridoxamine phosphate. ATP + Pyridoxamine <=> ADP + Pyridoxamine phosphate (R02493, EC 2.7.1.35). Catalysed by pyridoxine kinase: K788_0002323.

Name of this pathway: Vitamin B6 metabolism - Paraburkholderia caribensis
KEGG pathway bcai00750
Class: Metabolism > Metabolism of cofactors and vitamins
